A KEGG organism pathway
Organism: Methanosarcina siciliae C2J (Prokaryotes > Archaea > Methanobacteriota > Methanosarcina)
Derived from the reference map by orthology, which does not show that the pathway is active here.

## Reaction sequence 1
Step 1: Acetyl-CoA <=> Acetyl phosphate. Acetyl-CoA + Orthophosphate <=> CoA + Acetyl phosphate (R00230, EC 2.3.1.8). Catalysed by phosphate acetyltransferase: MSSAC_3194.
Step 2: Acetyl phosphate <=> Acetate. ATP + Acetate <=> ADP + Acetyl phosphate (R00315, EC 2.7.2.1). Catalysed by acetate kinase: MSSAC_3193.

## Reaction sequence 2
Step 1: Phosphoenolpyruvate + CO2 => Oxaloacetate. Orthophosphate + Oxaloacetate <=> H2O + Phosphoenolpyruvate + CO2 (R00345, EC 4.1.1.31). Catalysed by phosphoenolpyruvate carboxylase: MSSAC_3122.
Step 2: Oxaloacetate <=> (S)-Malate. (S)-Malate + NAD+ <=> Oxaloacetate + NADH + H+ (R00342, EC 1.1.1.37). Catalysed by malate dehydrogenase: MSSAC_0757.

## Further reactions
- Pyruvate <=> Acetyl-CoA. 2 Reduced ferredoxin + Acetyl-CoA + CO2 + 2 H+ <=> 2 Oxidized ferredoxin + Pyruvate + CoA (R01196, EC 1.2.7.1, 1.2.7.11). Catalysed by pyruvate ferredoxin oxidoreductase alpha subunit: MSSAC_4352; pyruvate ferredoxin oxidoreductase beta subunit: MSSAC_2482, MSSAC_4351; pyruvate ferredoxin oxidoreductase delta subunit: MSSAC_4353; pyruvate ferredoxin oxidoreductase gamma subunit: MSSAC_4354; 2-oxoglutarate/2-oxoacid ferredoxin oxidoreductase subunit alpha: MSSAC_1786, MSSAC_2966; 2-oxoglutarate/2-oxoacid ferredoxin oxidoreductase subunit beta: MSSAC_1785, MSSAC_2965.
- Pyruvate <=> Phosphoenolpyruvate. ATP + Pyruvate + Orthophosphate <=> AMP + Phosphoenolpyruvate + Diphosphate (R00206, EC 2.7.9.1). Catalysed by pyruvate, orthophosphate dikinase: MSSAC_0536.
- Pyruvate <=> Phosphoenolpyruvate. ATP + Pyruvate + H2O <=> AMP + Phosphoenolpyruvate + Orthophosphate (R00199, EC 2.7.9.2). Catalysed by pyruvate, water dikinase: MSSAC_1782, MSSAC_2352.
- Phosphoenolpyruvate => Pyruvate. ATP + Pyruvate <=> ADP + Phosphoenolpyruvate (R00200, EC 2.7.1.40). Catalysed by pyruvate kinase: MSSAC_3627.
- Acetyl phosphate => Acetate. Acetyl phosphate + H2O <=> Acetate + Orthophosphate (R00317, EC 3.6.1.7). Catalysed by acylphosphatase: MSSAC_2584.
- Acetate <=> Acetyl-CoA. ATP + Acetate + CoA <=> ADP + Acetyl-CoA + Orthophosphate (R00229, EC 6.2.1.13). Catalysed by acetate---CoA ligase (ADP-forming) subunit alpha: MSSAC_1119; acetate---CoA ligase (ADP-forming) subunit beta: MSSAC_3192.
- Acetate <=> Acetyl adenylate. ATP + Acetate <=> Diphosphate + Acetyl adenylate (R00316, EC 6.2.1.1). Catalysed by acetyl-CoA synthetase: MSSAC_2724.
- Acetyl adenylate <=> Acetyl-CoA. Acetyl adenylate + CoA <=> AMP + Acetyl-CoA (R00236, EC 6.2.1.1). Catalysed by acetyl-CoA synthetase: MSSAC_2724.
- Acetyl-CoA => Acetoacetyl-CoA. 2 Acetyl-CoA <=> CoA + Acetoacetyl-CoA (R00238, EC 2.3.1.9). Catalysed by acetyl-CoA C-acetyltransferase: MSSAC_3777.
- Acetyl-CoA => (R)-2-Hydroxybutane-1,2,4-tricarboxylate. Acetyl-CoA + H2O + 2-Oxoglutarate <=> (R)-2-Hydroxybutane-1,2,4-tricarboxylate + CoA (R00271, EC 2.3.3.14). Catalysed by methanogen homocitrate synthase: MSSAC_2553.
- (S)-Malate <=> Pyruvate. (S)-Malate + NAD+ <=> Pyruvate + CO2 + NADH + H+ (R00214, EC 1.1.1.38). Catalysed by malate dehydrogenase (oxaloacetate-decarboxylating): MSSAC_2430.
- Pyruvate => Oxaloacetate. ATP + Pyruvate + HCO3- <=> ADP + Orthophosphate + Oxaloacetate (R00344, EC 6.4.1.1). Catalysed by pyruvate carboxylase subunit A: MSSAC_0611; pyruvate carboxylase subunit B: MSSAC_0610.
- Acetyl-CoA => alpha-Isopropylmalate. alpha-Isopropylmalate + CoA <=> Acetyl-CoA + 3-Methyl-2-oxobutanoic acid + H2O (R01213, EC 2.3.3.13). Catalysed by 2-isopropylmalate synthase: MSSAC_0043.
- Phosphoenolpyruvate => Pyruvate. Nucleoside triphosphate + Pyruvate <=> NDP + Phosphoenolpyruvate (R02320, EC 2.7.1.40). Catalysed by pyruvate kinase: MSSAC_3627.
- (S)-Malate <=> Fumarate. (S)-Malate <=> Fumarate + H2O (R01082, EC 4.2.1.2). Catalysed by fumarate hydratase subunit alpha: MSSAC_1705; fumarate hydratase subunit beta: MSSAC_1704.
- (S)-Lactate <=> (R)-Lactate (R01450, EC 5.1.2.1). Catalysed by lactate racemase: MSSAC_0981, MSSAC_0982.
- (R)-S-Lactoylglutathione => (R)-Lactate. (R)-S-Lactoylglutathione + H2O <=> Glutathione + (R)-Lactate (R01736, EC 3.1.2.6). Catalysed by hydroxyacylglutathione hydrolase: MSSAC_0041, MSSAC_1302, MSSAC_2639.

## Compounds on the reference map, across all species
Pyruvate; Acetyl-CoA; Acetate; Oxaloacetate; Succinate; Formate; Thiamin diphosphate; Phosphoenolpyruvate; Malonyl-CoA; Acetaldehyde; Fumarate; (S)-Malate; (S)-Lactate; Acetyl phosphate; (R)-Lactate; Acetoacetyl-CoA; (S)-Lactaldehyde; Ethanol; Methylglyoxal; (R)-Lactaldehyde; (R)-2-Hydroxybutane-1,2,4-tricarboxylate; (R)-2-Ethylmalate; alpha-Isopropylmalate; Acetylenedicarboxylate; (R)-S-Lactoylglutathione; 2-Hydroxyethylenedicarboxylate; 2-(alpha-Hydroxyethyl)thiamine diphosphate; Acetyl adenylate; 2-Propylmalate; Enzyme N6-(lipoyl)lysine; Enzyme N6-(dihydrolipoyl)lysine; [Dihydrolipoyllysine-residue acetyltransferase] S-acetyldihydrolipoyllysine

This pathway is Pyruvate metabolism - Methanosarcina siciliae C2J.
KEGG pathway msj00620
Class: Metabolism > Carbohydrate metabolism

## Modules complete in this genome
- Phosphate acetyltransferase-acetate kinase pathway, acetyl-CoA => acetate (M00579)
- CAM (Crassulacean acid metabolism), dark (M00168)
- Pyruvate oxidation, pyruvate => acetyl-CoA (M00307)

## Related pathways
- Glycolysis / Gluconeogenesis; Citrate cycle (TCA cycle); Alanine, aspartate and glutamate metabolism; Glycine, serine and threonine metabolism; Valine, leucine and isoleucine biosynthesis; Lysine biosynthesis; Glyoxylate and dicarboxylate metabolism; Propanoate metabolism; Butanoate metabolism; Nicotinate and nicotinamide metabolism
